DUMP biosynthesis in Pseudomonas flexibilis

Class: Pyrimidine metabolism. Proteins placed by automatic annotation (unreviewed entries).

Sub-pathway: dUMP from dCTP (dUTP route)
Step 1 of 2: dCTP deaminase (EC 3.5.4.13). Genes: dcd (PT85_00245, A0A0B3C183)
  dCTP + H2O + H(+) = dUTP + NH4(+) [RHEA:22680]
Step 2 of 2: dUTP diphosphatase (EC 3.6.1.23). Genes: dut (PT85_11995, A0A0B3BV00)
  dUTP + H2O = dUMP + diphosphate + H(+) [RHEA:10248]
